Pathway: Ether lipid metabolism - Bermanella marisrubri
KEGG pathway bmar00565
Organism: Bermanella marisrubri (Prokaryotes > Bacteria > other Gammaproteobacteria > Bermanella)
The steps and any description are KEGG's general ones. This genome's genes are matched to them by orthology.
Only part of this genome's gene assignments is listed here.
Class: Metabolism > Lipid metabolism

Reactions:
O-1-Alk-1-enyl-2-acyl-sn-glycero-3-phosphoethanolamine => 1-(1-Alkenyl)-sn-glycero-3-phosphoethanolamine. O-1-Alk-1-enyl-2-acyl-sn-glycero-3-phosphoethanolamine + H2O <=> 1-(1-Alkenyl)-sn-glycero-3-phosphoethanolamine + Carboxylate (R07379, EC 3.1.1.4). Catalysed by phospholipase A1/A2: HF888_01755.
1-Radyl-2-acyl-sn-glycero-3-phosphocholine => 1-Organyl-2-lyso-sn-glycero-3-phosphocholine. 1-Radyl-2-acyl-sn-glycero-3-phosphocholine + H2O <=> 1-Organyl-2-lyso-sn-glycero-3-phosphocholine + Carboxylate (R07387, EC 3.1.1.4). Catalysed by phospholipase A1/A2: HF888_01755.
Acylglycerone phosphate => O-Alkylglycerone phosphate. Acylglycerone phosphate + Long-chain alcohol <=> O-Alkylglycerone phosphate + Long-chain acid anion (R04311, EC 2.5.1.26). Catalysed by alkyldihydroxyacetonephosphate synthase: HF888_07580.
